Organism: Rubricoccus marinus. Proteins placed by automatic annotation (unreviewed entries).

Sub-pathway: L-seryl-tRNA(Sec) from L-serine and tRNA(Sec)
Step 1 of 1: serine--tRNA ligase (EC 6.1.1.11). Genes: serS (BSZ36_08620, A0A259TZK2)
  tRNA(Ser) + L-serine + ATP = L-seryl-tRNA(Ser) + AMP + diphosphate + H(+) [RHEA:12292]
  tRNA(Sec) + L-serine + ATP = L-seryl-tRNA(Sec) + AMP + diphosphate + H(+) [RHEA:42580]

Pathway: selenocysteinyl-tRNA(Sec) biosynthesis (aminoacyl-trna biosynthesis) in Rubricoccus marinus.
